KBase model GCF_000251105.1: Valine, leucine and isoleucine degradation
Organism: Methanocella conradii HZ254
8 reactions and 4 genes.
The model file names no subsystems; reactions are grouped by the subsystem or pathway that their identifiers have in BiGG, VMH, KEGG or MetaCyc, so a group may be only a fragment of its pathway.

1. (2S,3S)-3-hydroxy-2-methylbutanoyl-CoA:NAD+ oxidoreductase (rxn02933_c0), EC 1.1.1.178, 1.1.1.35
   NAD + 2-methyl-3-hydroxy-butyryl-CoA ⇌ NADH + H+ + 2-Methylacetoacetyl-CoA  (cytosol)
   Genes: MTC_RS07245
   KEGG R04203

2. acetyl-CoA:propanoyl-CoA 2-C-acetyltransferase (rxn00676_c0), EC 2.3.1.16, 2.3.1.9
   Acetyl-CoA + Propionyl-CoA ⇌ CoA + 2-Methylacetoacetyl-CoA  (cytosol)
   Genes: MTC_RS07250
   KEGG R00927

3. 2-methylpropanoyl-CoA:enzyme N6-(dihydrolipoyl)lysine S-(2-methylpropanoyl)transferase (rxn01925_c0), EC 2.3.1.168
   Dihydrolipoamide + Isobutyryl-CoA ⇌ CoA + S-(2-Methylpropionyl)-dihydrolipoamide  (cytosol)
   Genes: MTC_RS09420
   KEGG R02662

4. L-Isoleucine:2-oxoglutarate aminotransferase (rxn01575_c0), EC 2.6.1.42
   2-Oxoglutarate + L-Isoleucine ⇌ L-Glutamate + 3MOP  (cytosol)
   Genes: ilvE [MTC_RS00660]
   KEGG R02199

5. L-Valine:2-oxoglutarate aminotransferase (rxn00903_c0), EC 2.6.1.42, 2.6.1.6
   2-Oxoglutarate + L-Valine ⇌ L-Glutamate + 3-Methyl-2-oxobutanoate  (cytosol)
   Genes: ilvE [MTC_RS00660]
   KEGG R01214

6. L-Leucine:2-oxoglutarate aminotransferase (rxn00806_c0), EC 2.6.1.42, 2.6.1.6, 2.6.1.67
   2-Oxoglutarate + L-Leucine ⇌ L-Glutamate + 4MOP  (cytosol)
   Genes: ilvE [MTC_RS00660]
   KEGG R01090

7. 3-methylbutanoyl-CoA:enzyme N6-(dihydrolipoyl)lysine S-(3-methylbutanoyl)transferase (rxn06586_c0), EC 2.3.1.168
   Dihydrolipoamide + Isovaleryl-CoA ⇌ CoA + S-(3-Methylbutanoyl)-dihydrolipoamide-E  (cytosol)
   Genes: MTC_RS09420
   KEGG R04097

8. (S)-2-methylbutanoyl-CoA:enzyme N6-(dihydrolipoyl)lysine S-(2-methylbutanoyl)transferase (rxn06335_c0), EC 2.3.1.168
   Dihydrolipoamide + 2-Methylbutyryl-CoA ⇌ CoA + S-(2-Methylbutanoyl)-dihydrolipoamide-E  (cytosol)
   Genes: MTC_RS09420
   KEGG R03174